A KEGG organism pathway
Organism: Buttiauxella selenatireducens (Prokaryotes > Bacteria > Enterobacteria > Buttiauxella)
Derived from the reference map by orthology, which does not show that the pathway is active here.
Only part of this genome's gene assignments is listed here.

[Interactions and regulation (reference wiring, genes placed by orthology)]
Sulfate/Thiosulfate is linked to the complex of cysA + cysT (relation type not given).
Orthophosphate is linked to the complex of pstA + pstC + pstS (relation type not given).
Nitrate/Nitrite/Cyanate is linked to the complex of ntrB + RHD99_13155 [nrtA] (relation type not given).
L-Lysine/L-Arginine/L-Ornithine is linked to the complex of argT + hisP (relation type not given).
L-Glutamine is linked to the complex of glnQ + glnP + glnH (relation type not given).
Orthophosphoric monoester is linked to the complex of phnC + phnE + phnD (relation type not given).
L-Histidine is linked to the complex of hisP + hisJ (relation type not given).
Taurine is linked to the complex of tauB + tauA (relation type not given).
Alkanesulfonate is linked to the complex of ssuB + ssuC (relation type not given).
L-Arginine is linked to the complex of artM + artJ (relation type not given).
L-Glutamate/L-Aspartate is linked to the complex of RHD99_17690 [gltJ] + gltK (relation type not given).
Spermidine/Putrescine is linked to the complex of potA + potB + potC + potD (relation type not given).
Thiamine is linked to thiQ (relation type not given).
Molybdate is linked to the complex of modF + modA (relation type not given).
L-Cystine is linked to the complex of tcyN + tcyL + tcyJ (relation type not given).
L-Amino acid is linked to RHD99_02085 [aapQ] (relation type not given).
Lipoprotein is linked to lolE/lolC (relation type not given).
Putrescine is linked to the complex of potI + potH (relation type not given).
Lipopolysaccharide is linked to the complex of lptB + lptG + lptF (relation type not given).
Heme is linked to the complex of ccmA + ccmB (relation type not given).
Maltose/Maltodextrin is linked to the complex of ugpC/malK + malG + malF + malE (relation type not given).
Betaine/Choline/L-Proline is linked to the complex of proW + proX (relation type not given).
Betaine/Choline/L-Proline is linked to RHD99_17015 [opuC] (relation type not given).
Galactose oligosaccharide/Cyclomaltodextrin/Maltodextrin is linked to ugpC/malK (relation type not given).
L-Valine/L-Leucine/L-Isoleucine is linked to the complex of RHD99_08575 [livF] + livM/RHD99_00590 [livM] + livK/RHD99_00570 [livK]/RHD99_08555 [livK] (relation type not given).
Mannitol/D-Sorbitol is linked to ugpC/malK (relation type not given).
D-Methionine is linked to metQ/RHD99_18740 [metQ] (relation type not given).
Urea is linked to the complex of urtD + urtC + urtB + urtA (relation type not given).
Pectate/D-Galacturonate is linked to RHD99_04015 [togN] (relation type not given).
Oligopeptide is linked to the complex of oppF + oppC + oppB + RHD99_11290 [oppA] (relation type not given).
Dipeptide/Heme/5-Aminolevulinate is linked to the complex of RHD99_00250 [dppF] + dppD + dppC + dppB + RHD99_00230 [dppA] (relation type not given).
alpha,alpha-Trehalose/Maltose is linked to ugpC/malK (relation type not given).
Glutathione is linked to the complex of gsiA + gsiD + gsiB (relation type not given).
Phospholipid is linked to the complex of mlaF + mlaE + mlaC + mlaD + mlaB (relation type not given).
Vitamin B12 is linked to the complex of btuD + btuC + btuF (relation type not given).
Coelichelin/Fe-enterobactin is linked to the complex of fepB + fepD + fepC + fepG (relation type not given).
Fe(III)hydroxamate is linked to the complex of fhuD + fhuB + fhuC (relation type not given).
Zinc cation is linked to the complex of znuC + znuB + znuA (relation type not given).
L-Arabinose is linked to the complex of araG + araH (relation type not given).
Methyl beta-D-galactoside is linked to the complex of mglA + mglC + mglB (relation type not given).
D-Xylose is linked to the complex of gguB + xylF (relation type not given).
D-Galactofuranose is linked to the complex of ytfQ + ytfR + yjfF (relation type not given).
Cobalt ion is linked to the complex of RHD99_08285 [cbiQ] + cbiM + RHD99_04920 [cbiO] + RHD99_08280 [cbiN] (relation type not given).
Nickel is linked to the complex of RHD99_08285 [cbiQ] + cbiM + RHD99_04920 [cbiO] (relation type not given).
AI-2 is linked to the complex of lsrA + lsrD + lsrB (relation type not given).
sn-Glycerol 3-phosphate is linked to the complex of RHD99_00670 [ugpC] + ugpE + ugpB (relation type not given).

[Genes]
RHD99_08575: ABC transporter ATP-binding protein [K01996]
RHD99_00590: high-affinity branched-chain amino acid ABC transporter permease LivM [K01998]
livM (RHD99_08565): high-affinity branched-chain amino acid ABC transporter permease LivM [K01998]
RHD99_00570: branched-chain amino acid ABC transporter substrate-binding protein [K01999]
livK (RHD99_00580): high-affinity branched-chain amino acid ABC transporter substrate-binding protein LivK [K01999]
RHD99_08555: branched-chain amino acid ABC transporter substrate-binding protein [K01999]
proW (RHD99_04670): glycine betaine/proline transport system permease protein [K02001]
proX (RHD99_04665): glycine betaine/proline transport system substrate-binding protein [K02002]
RHD99_04920: energy-coupling factor ABC transporter ATP-binding protein [K02006]
cbiM (RHD99_04905): cobalt/nickel transport system permease protein [K02007]
cbiM (RHD99_08275): cobalt/nickel transport system permease protein [K02007]
RHD99_08285: energy-coupling factor ABC transporter transmembrane protein [K02008]
RHD99_08280: energy-coupling factor ABC transporter substrate-binding protein [K02009]
modA (RHD99_17285): molybdate transport system substrate-binding protein [K02020]
pstC (RHD99_23865): phosphate transport system permease protein [K02037]
pstA (RHD99_23870): phosphate transport system permease protein [K02038]
pstS (RHD99_23860): phosphate transport system substrate-binding protein [K02040]
phnC (RHD99_21970): phosphonate transport system ATP-binding protein [K02041; EC 7.3.2.2]
phnE (RHD99_21980): phosphonate transport system permease protein [K02042]
phnD (RHD99_21975): phosphonate transport system substrate-binding protein [K02044]
cysA (RHD99_06155): sulfate/thiosulfate transport system ATP-binding protein [K02045; EC 7.3.2.3]
cysT (RHD99_06145): sulfate/thiosulfate transport system permease protein [K02046]
thiQ (RHD99_03450): thiamine transport system ATP-binding protein [K02062; EC 7.6.2.15]
mlaF (RHD99_02385): phospholipid/cholesterol/gamma-HCH transport system ATP-binding protein [K02065]
mlaE (RHD99_02390): phospholipid/cholesterol/gamma-HCH transport system permease protein [K02066]
mlaD (RHD99_02395): phospholipid/cholesterol/gamma-HCH transport system substrate-binding protein [K02067]
RHD99_18740: MetQ/NlpA family ABC transporter substrate-binding protein [K02073]
metQ (RHD99_19585): methionine ABC transporter substrate-binding lipoprotein MetQ [K02073]
ccmA (RHD99_06595): heme exporter protein A [K02193; EC 7.6.2.5]
ccmB (RHD99_06600): heme exporter protein B [K02194]
ccmD (RHD99_06610): heme exporter protein D [K02196]
tcyJ (RHD99_08835): L-cystine transport system substrate-binding protein [K02424]
macB (RHD99_16635): macrolide ABC transporter ATP-binding protein/permease MacB [K05685; EC 7.6.2.-]
modF (RHD99_07195): molybdate transport system ATP-binding protein [K05776]
ugpB (RHD99_00655): sn-glycerol 3-phosphate transport system substrate-binding protein [K05813]
ugpE (RHD99_00665): sn-glycerol 3-phosphate transport system permease protein [K05815]
RHD99_00670: sn-glycerol-3-phosphate import ATP-binding protein UgpC [K05816; EC 7.6.2.10]
RHD99_17015: ABC transporter substrate-binding protein [K05845]
btuC (RHD99_14325): vitamin B12 transport system permease protein [K06073]
btuD (RHD99_14315): vitamin B12 transport system ATP-binding protein [K06074; EC 7.6.2.8]
rbsD (RHD99_23755): D-ribose pyranase [K06726; EC 5.4.99.62]
btuF (RHD99_19775): vitamin B12 transport system substrate-binding protein [K06858]
lptB (RHD99_02355): lipopolysaccharide export system ATP-binding protein [K06861; EC 7.5.2.5]
lptF (RHD99_02740): lipopolysaccharide export system permease protein [K07091]
mlaB (RHD99_02405): phospholipid transport system transporter-binding protein [K07122]
mlaC (RHD99_02400): phospholipid transport system substrate-binding protein [K07323]
lolE (RHD99_15165): lipoprotein-releasing system permease protein [K09808]
lolC (RHD99_15175): lipoprotein-releasing system permease protein [K09808]
ftsX (RHD99_00555): cell division transport system permease protein [K09811]
ftsE (RHD99_00550): cell division transport system ATP-binding protein [K09812]
znuA (RHD99_09875): zinc transport system substrate-binding protein [K09815]
znuB (RHD99_09865): zinc transport system permease protein [K09816]
znuC (RHD99_09870): zinc transport system ATP-binding protein [K09817; EC 7.2.2.20]
RHD99_02085: amino acid ABC transporter permease [K09970]
artJ (RHD99_16730): arginine transport system substrate-binding protein [K09996]
artM (RHD99_16725): arginine transport system permease protein [K09998]
gltK (RHD99_17695): glutamate/aspartate transport system permease protein [K10002]
RHD99_17690: amino acid ABC transporter permease [K10003]
tcyL (RHD99_08845): L-cystine transport system permease protein [K10009]
tcyN (RHD99_08850): L-cystine transport system ATP-binding protein [K10010; EC 7.4.2.1]
argT (RHD99_06790): lysine/arginine/ornithine ABC transporter substrate-binding protein ArgT [K10013]
hisJ (RHD99_06795): histidine transport system substrate-binding protein [K10014]
hisP (RHD99_06810): histidine transport system ATP-binding protein [K10017; EC 7.4.2.1]
glnH (RHD99_16915): glutamine transport system substrate-binding protein [K10036]
glnP (RHD99_16920): glutamine transport system permease protein [K10037]
glnQ (RHD99_16925): glutamine transport system ATP-binding protein [K10038; EC 7.4.2.1]
malE (RHD99_22310): maltose/maltodextrin transport system substrate-binding protein [K10108]
malF (RHD99_22315): maltose/maltodextrin transport system permease protein [K10109]
malG (RHD99_22320): maltose/maltodextrin transport system permease protein [K10110]
ugpC (RHD99_12330): multiple sugar transport system ATP-binding protein [K10111; EC 7.5.2.-]
malK (RHD99_22305): multiple sugar transport system ATP-binding protein [K10111; EC 7.5.2.-]
RHD99_04015: carbohydrate ABC transporter permease [K10194]
araH (RHD99_09555): L-arabinose transport system permease protein [K10538]
araG (RHD99_09550): L-arabinose transport system ATP-binding protein [K10539; EC 7.5.2.12]
mglB (RHD99_07490): methyl-galactoside transport system substrate-binding protein [K10540]
mglC (RHD99_07500): methyl-galactoside transport system permease protein [K10541]
mglA (RHD99_07495): methyl-galactoside transport system ATP-binding protein [K10542; EC 7.5.2.11]
xylF (RHD99_00740): D-xylose transport system substrate-binding protein [K10543]
gguB (RHD99_00750): D-xylose transport system permease protein [K10544]
lsrB (RHD99_02805): AI-2 transport system substrate-binding protein [K10555]
lsrD (RHD99_02800): AI-2 transport system permease protein [K10557]
lsrA (RHD99_02790): AI-2 transport system ATP-binding protein [K10558]
ytfR (RHD99_21160): galactofuranose transport system ATP-binding protein [K10820; EC 7.5.2.9]
oppF (RHD99_12990): oligopeptide transport system ATP-binding protein [K10823]
fhuC (RHD99_19810): ferric hydroxamate transport system ATP-binding protein [K10829; EC 7.2.2.16]
tauB (RHD99_20685): taurine transport system ATP-binding protein [K10831; EC 7.6.2.7]
potD (RHD99_15150): spermidine/putrescine transport system substrate-binding protein [K11069]
potC (RHD99_15145): spermidine/putrescine transport system permease protein [K11070]
potB (RHD99_15140): spermidine/putrescine transport system permease protein [K11071]
potA (RHD99_15135): spermidine/putrescine transport system ATP-binding protein [K11072; EC 7.6.2.11]
potI (RHD99_16750): putrescine transport system permease protein [K11074]
potH (RHD99_16755): putrescine transport system permease protein [K11075]
lptG (RHD99_02745): lipopolysaccharide export system permease protein [K11720]
urtA (RHD99_12085): urea transport system substrate-binding protein [K11959]
urtB (RHD99_12080): urea transport system permease protein [K11960]
urtC (RHD99_12075): urea transport system permease protein [K11961]
urtD (RHD99_12070): urea transport system ATP-binding protein [K11962]
RHD99_00230: ABC transporter substrate-binding protein [K12368]
dppB (RHD99_00235): dipeptide transport system permease protein [K12369]
dppC (RHD99_00240): dipeptide transport system permease protein [K12370]
dppD (RHD99_00245): dipeptide transport system ATP-binding protein [K12371]
RHD99_00250: peptide ABC transporter ATP-binding protein [K12372]
RHD99_05075: type I secretion system permease/ATPase [K12541]
gsiB (RHD99_07570): glutathione transport system substrate-binding protein [K13889]
gsiD (RHD99_07580): glutathione transport system permease protein [K13891]
gsiA (RHD99_07565): glutathione transport system ATP-binding protein [K13892]
yejF (RHD99_07270): microcin C transport system ATP-binding protein [K13896]
tauA (RHD99_20690): taurine transport system substrate-binding protein [K15551]
ssuC (RHD99_16380): sulfonate transport system permease protein [K15554]
ssuB (RHD99_16385): sulfonate transport system ATP-binding protein [K15555; EC 7.6.2.14]
RHD99_13155: CmpA/NrtA family ABC transporter substrate-binding protein [K15576]
ntrB (RHD99_13150): nitrate/nitrite transport system permease protein [K15577]
RHD99_11290: ABC transporter substrate-binding protein [K15580]
oppB (RHD99_13005): oligopeptide transport system permease protein [K15581]
oppC (RHD99_13000): oligopeptide transport system permease protein [K15582]
cydC (RHD99_16600): ATP-binding cassette, subfamily C, bacterial CydC [K16012]
cydD (RHD99_16595): ATP-binding cassette, subfamily C, bacterial CydD [K16013]
RHD99_18855: SmdA family multidrug ABC transporter permease/ATP-binding protein [K18889]
sapA (RHD99_11165): cationic peptide transport system substrate-binding protein [K19226]
sapB (RHD99_11160): cationic peptide transport system permease protein [K19227]
sapC (RHD99_11155): cationic peptide transport system permease protein [K19228]
sapD (RHD99_11150): cationic peptide transport system ATP-binding protein [K19229]
sapF (RHD99_11145): cationic peptide transport system ATP-binding protein [K19230]
fepB (RHD99_18425): ferric enterobactin transport system substrate-binding protein [K23185]
fepD (RHD99_18435): iron-siderophore transport system permease protein [K23186]
fepG (RHD99_18440): iron-siderophore transport system permease protein [K23187]
fepC (RHD99_18445): iron-siderophore transport system ATP-binding protein [K23188; EC 7.2.2.17, 7.2.2.-]
fhuD (RHD99_19805): ferric hydroxamate transport system substrate-binding protein [K23227]
fhuB (RHD99_19800): ferric hydroxamate transport system permease protein [K23228]
ytfQ (RHD99_21165): galactofuranose transport system substrate-binding protein [K23508]
yjfF (RHD99_21150): galactofuranose ABC transporter, permease protein YjfF [K23509]

This pathway is ABC transporters - Buttiauxella selenatireducens.
KEGG pathway bsel02010
Class: Environmental Information Processing > Membrane transport

The ATP-binding cassette (ABC) transporters form one of the largest known protein families, and are widespread in bacteria, archaea, and eukaryotes. They couple ATP hydrolysis to active transport of a wide variety of substrates such as ions, sugars, lipids, sterols, peptides, proteins, and drugs. The structure of a prokaryotic ABC transporter usually consists of three components; typically two integral membrane proteins each having six transmembrane segments, two peripheral proteins that bind and hydrolyze ATP, and a periplasmic (or lipoprotein) substrate-binding protein. Many of the genes for the three components form operons as in fact observed in many bacterial and archaeal genomes. On the other hand, in a typical eukaryotic ABC transporter, the membrane spanning protein and the ATP-binding protein are fused, forming a multi-domain protein with the membrane-spanning domain (MSD) and the nucleotide-binding domain (NBD).
